# Lipid metabolism > phytosterol biosynthesis

Organism: Glycine max
Source: MapMan bin assignment (PLAZA 5.0)

Lipid metabolism > phytosterol biosynthesis > plant sterol pathway (22):
LOC100790906, LOC100782638, LOC100780309, LOC100815125, LOC100817534, LOC100777966, LOC100808148, LOC100805994, LOC100783787, SMT2-1, LOC100787616, LOC100783250, LOC100305885, LOC100814521, LOC100818061, LOC100796978, LOC100799526, SMT2-2, LOC548073, LOC102659420, LOC100791799, LOC100810799

Lipid metabolism > phytosterol biosynthesis > phytosterol C4-demethylation complex (13):
LOC100305859, LOC100499807, LOC100785755, LOC100790183, LOC100793153, LOC100793785, LOC100794808, LOC100799363, LOC100809416, LOC100814147, LOC100815785, LOC100816716, LOC100816854

Lipid metabolism > phytosterol biosynthesis > phytosterol glycosylation (7):
Glyma.09G252900, LOC100778448, LOC100779695, LOC100780970, LOC100797391, LOC100800091, LOC100812490

Lipid metabolism > phytosterol biosynthesis > phytosterol esterification (14):
Glyma.18G088800, Glyma.19G166800, LOC100777374, LOC100783649, LOC100803390, LOC100806796, LOC100808398, LOC100809798, LOC100810122, LOC100810651, LOC100812146, LOC100815465, LOC102667540, LOC106796861

Lipid metabolism > phytosterol biosynthesis > phytosterol homeostasis (2):
LOC100812436, LOC100810658

Identifier: 5.5
Parent bin: Lipid metabolism
Child terms with annotated genes: Lipid metabolism > phytosterol biosynthesis > plant sterol pathway (22); Lipid metabolism > phytosterol biosynthesis > phytosterol C4-demethylation complex (13); Lipid metabolism > phytosterol biosynthesis > phytosterol glycosylation (7); Lipid metabolism > phytosterol biosynthesis > phytosterol esterification (14); Lipid metabolism > phytosterol biosynthesis > phytosterol homeostasis (2)
